Eml2
Organism: Rattus norvegicus (translated from human by orthology)
Evidence: text mining, prediction, high-throughput screens or automatic expansion of pathway diagrams; not curated as such by hand
Identifier: Q6P6T4
Protein name: Echinoderm microtubule-associated protein-like 2

Text-mined or predicted regulation:
- Transcription factors without a cited paper, each regulates transcription of Eml2: A0A8I5ZJF5, A6K2T4, Atf7, Mxi1, Myc [JASPAR, ReMap, DoRothEA confidence C]; A0A8I5ZMQ8, Egr1, Foxp1, Gata3, Hnf4a, Mitf [PAZAR, DoRothEA confidence D]; A0A8I5ZW83 [HOCOMOCO, JASPAR, ReMap, DoRothEA confidence C]; A6HRJ3, A6HTZ6, A6I0N3, A6KCI3, Bhlhe40, Brf2, Creb3l1, Crem, E2f6, Foxp2, Irf2, Klf5, Max, Maz, Mbd1, Mbd3, Mnt, Neurod1, Nfkb1, Nfyb, Nrf1, Smad1, Sox9, Sp1, Sp2, Sp4, Tbp, Yy1, Zc3h8, Zeb1, Zkscan1 [ReMap, DoRothEA confidence D]; E2f4, Tp53 [PAZAR, ReMap, DoRothEA confidence B]; Ets1, Fos, Tfap2c [HOCOMOCO, PAZAR, DoRothEA confidence C]; Nfya [ARACNe-GTEx, ReMap, DoRothEA confidence C]; Zbtb7a [ENCODE-proximal, JASPAR, ReMap, DoRothEA confidence C]